Protoheme biosynthesis in Altererythrobacter xiamenensis

Class: Porphyrin-containing compound metabolism. Proteins placed by automatic annotation (unreviewed entries).

Sub-pathway: protoheme from protoporphyrin-IX
Step 1 of 1: protoporphyrin ferrochelatase (EC 4.98.1.1); coproporphyrin ferrochelatase (EC 4.99.1.9). Genes: hemH (SAMN06297468_0966, A0A1Y6ENG1)
  heme b + 2 H(+) = protoporphyrin IX + Fe(2+) [RHEA:22584]
  Fe-coproporphyrin III + 2 H(+) = coproporphyrin III + Fe(2+) [RHEA:49572]
